# Vesicle trafficking > post-Golgi trafficking > target membrane fusion > membrane fusion complexes > Qa-type SNARE components > SYP2-group component

Organism: Chlamydomonas reinhardtii
Source: MapMan bin assignment (PLAZA 5.0)

Genes assigned to this bin (1):
- CHLRE_01g010700v5 (uncharacterized protein)

Identifier: 22.3.5.1.1.2
Parent bin: Vesicle trafficking > post-Golgi trafficking > target membrane fusion > membrane fusion complexes > Qa-type SNARE components
